Organism: Gleimia coleocanis DSM 15436. Proteins placed by automatic annotation (unreviewed entries).

Sub-pathway: S-adenosyl-L-methionine from L-methionine
Step 1 of 1: methionine adenosyltransferase (EC 2.5.1.6). Genes: metK (HMPREF0044_1296, C0W1K6)
  L-methionine + ATP + H2O = S-adenosyl-L-methionine + phosphate + diphosphate [RHEA:21080]

Pathway: S-adenosyl-L-methionine biosynthesis (amino-acid biosynthesis) in Gleimia coleocanis DSM 15436.
